Gluconeogenesis in Tubulinosema ratisbonensis

Class: Carbohydrate biosynthesis. Proteins placed by automatic annotation (unreviewed entries).

Member: triose-phosphate isomerase (EC 5.3.1.1). Genes: TUBRATIS_22900 (A0A437AJR0)
  D-glyceraldehyde 3-phosphate = dihydroxyacetone phosphate [RHEA:18585]
